Ubiquinone biosynthesis in Tremella mesenterica

Class: Cofactor biosynthesis. Proteins placed by automatic annotation (unreviewed entries).

Member: 2-methoxy-6-polyprenyl-1,4-benzoquinol methylase (EC 2.1.1.201). Genes: COQ5 (M231_02546, A0A4Q1BQ84)
  a 2-methoxy-6-(all-trans-polyprenyl)benzene-1,4-diol + S-adenosyl-L-methionine = a 5-methoxy-2-methyl-3-(all-trans-polyprenyl)benzene-1,4-diol + S-adenosyl-L-homocysteine + H(+) [RHEA:28286]
Member: 3-demethylubiquinol 3-O-methyltransferase (EC 2.1.1.64); polyprenyldihydroxybenzoate methyltransferase (EC 2.1.1.114). Genes: COQ3 (M231_07280, A0A4Q1B9K5)
  a 3-demethylubiquinol + S-adenosyl-L-methionine = a ubiquinol + S-adenosyl-L-homocysteine + H(+) [RHEA:44380]
  a 3-demethylubiquinone + S-adenosyl-L-methionine = a ubiquinone + S-adenosyl-L-homocysteine [RHEA:81215]
  a 3,4-dihydroxy-5-(all-trans-polyprenyl)benzoate + S-adenosyl-L-methionine = a 4-hydroxy-3-methoxy-5-(all-trans-polyprenyl)benzoate + S-adenosyl-L-homocysteine + H(+) [RHEA:44452]
Member: 4-hydroxybenzoate polyprenyltransferase (EC 2.5.1.39). Genes: M231_01262 (A0A4V1M4S2)
  an all-trans-polyprenyl diphosphate + 4-hydroxybenzoate = a 4-hydroxy-3-(all-trans-polyprenyl)benzoate + diphosphate [RHEA:44504]
Member: 3-demethoxyubiquinol 3-hydroxylase (EC 1.14.99.60). Genes: COQ7 (M231_05144, A0A4Q1BJ29)
  a 5-methoxy-2-methyl-3-(all-trans-polyprenyl)benzene-1,4-diol + AH2 + O2 = a 3-demethylubiquinol + A + H2O [RHEA:50908]
Member: 4-hydroxy-3-methoxy-5-polyprenylbenzoate decarboxylase (EC 4.1.1.130). Genes: COQ4 (M231_07437, A0A4Q1B952)
  a 4-hydroxy-3-methoxy-5-(all-trans-polyprenyl)benzoate + H(+) = a 2-methoxy-6-(all-trans-polyprenyl)phenol + CO2 [RHEA:81179]
Member: 2-methoxy-6-polyprenylphenol 4-hydroxylase (EC 1.14.15.46); 4-hydroxy-3-polyprenylbenzoate 5-hydroxylase (EC 1.14.15.45). Genes: COQ6 (M231_02152, A0A4Q1BRF4)
  a 2-methoxy-6-(all-trans-polyprenyl)phenol + 2 reduced [2Fe-2S]-[ferredoxin] + O2 + 2 H(+) = a 2-methoxy-6-(all-trans-polyprenyl)benzene-1,4-diol + 2 oxidized [2Fe-2S]-[ferredoxin] + H2O [RHEA:81183]
  a 4-hydroxy-3-(all-trans-polyprenyl)benzoate + 2 reduced [2Fe-2S]-[ferredoxin] + O2 + 2 H(+) = a 3,4-dihydroxy-5-(all-trans-polyprenyl)benzoate + 2 oxidized [2Fe-2S]-[ferredoxin] + H2O [RHEA:81195]
